UMP biosynthesis via de novo pathway in Woeseia oceani

Class: Pyrimidine metabolism. Proteins placed by automatic annotation (unreviewed entries).

Sub-pathway: (S)-dihydroorotate from bicarbonate
Step 1 of 3: carbamoyl-phosphate synthase (glutamine-hydrolyzing) (EC 6.3.5.5); glutaminase (EC 3.5.1.2). Genes: carA (BA177_10180, A0A193LGD5)
  hydrogencarbonate + L-glutamine + 2 ATP + H2O = carbamoyl phosphate + L-glutamate + 2 ADP + phosphate + 2 H(+) [RHEA:18633]
  L-glutamine + H2O = L-glutamate + NH4(+) [RHEA:15889]
Step 1 of 3: carbamoyl-phosphate synthase (glutamine-hydrolyzing) (EC 6.3.5.5); carbamoyl-phosphate synthase (ammonia) (EC 6.3.4.16). Genes: carB (BA177_10175, A0A193LG83)
  hydrogencarbonate + L-glutamine + 2 ATP + H2O = carbamoyl phosphate + L-glutamate + 2 ADP + phosphate + 2 H(+) [RHEA:18633]
  hydrogencarbonate + NH4(+) + 2 ATP = carbamoyl phosphate + 2 ADP + phosphate + 2 H(+) [RHEA:18029]
Step 2 of 3: aspartate carbamoyltransferase (EC 2.1.3.2). Genes: pyrB (BA177_03215, A0A193LCU2)
  carbamoyl phosphate + L-aspartate = N-carbamoyl-L-aspartate + phosphate + H(+) [RHEA:20013]

Sub-pathway: UMP from orotate
Step 1 of 2: orotate phosphoribosyltransferase (EC 2.4.2.10). Genes: pyrE (BA177_00775, A0A193LBY2)
  orotidine 5'-phosphate + diphosphate = orotate + 5-phospho-alpha-D-ribose 1-diphosphate [RHEA:10380]
Step 2 of 2: orotidine-5'-phosphate decarboxylase (EC 4.1.1.23). Genes: pyrF (BA177_17865, A0A193LJT7)
  orotidine 5'-phosphate + H(+) = UMP + CO2 [RHEA:11596]

Not placed at a step:
Member. Genes: pyrD (BA177_18175, A0A193LLP4)
  (S)-dihydroorotate + A = orotate + AH2 [RHEA:18073]
